Pathway: Vitamin digestion and absorption - Cherax quadricarinatus (Australian red claw crayfish)
KEGG pathway cqd04977
Organism: Cherax quadricarinatus (Australian red claw crayfish) (Eukaryotes > Animals > other Arthropods > Crustaceans)
Genes are placed on KEGG's reference pathway by orthology. The organism may not use every step.
Class: Organismal Systems > Digestive system

[Interactions and regulation (reference wiring, genes placed by orthology)]
Cyanocobalamin/Methylcobalamin/Cobamide coenzyme binds 128695698 [CUBN].

[Genes]
128695698: cubilin-like [K14616]
128689283: lysosomal cobalamin transporter ABCD4 [K05678; EC 7.6.2.8]
128686962: multidrug resistance-associated protein 1-like isoform X1 [K05665; EC 7.6.2.3]
128687047: multidrug resistance-associated protein 1-like isoform X1 [K05665; EC 7.6.2.3]
128687865: multidrug resistance-associated protein 1 isoform X1 [K05665; EC 7.6.2.3]
128699073: thiamine transporter 1 isoform X1 [K14610]
128685634: sodium-dependent multivitamin transporter-like [K14386]
128685851: sodium-dependent multivitamin transporter [K14386]
128690089: sodium-dependent multivitamin transporter-like [K14386]
128690091: sodium-dependent multivitamin transporter-like [K14386]
128690336: sodium-dependent multivitamin transporter-like [K14386]
128690337: sodium-dependent multivitamin transporter-like isoform X1 [K14386]
138853504: sodium-dependent multivitamin transporter-like [K14386]
128694252: solute carrier family 23 member 1-like isoform X1 [K14611]
128694266: solute carrier family 23 member 1 [K14611]
128694298: solute carrier family 23 member 1 isoform X1 [K14611]
128695393: solute carrier family 23 member 1 isoform X1 [K14611]
128688514: proton-coupled folate transporter isoform X1 [K14613]
128697726: proton-coupled folate transporter isoform X1 [K14613]
128694486: pancreatic triacylglycerol lipase [K14073; EC 3.1.1.3]
128695767: pancreatic triacylglycerol lipase-like [K14073; EC 3.1.1.3]
128695772: pancreatic triacylglycerol lipase-like [K14073; EC 3.1.1.3]
128695853: pancreatic triacylglycerol lipase isoform X1 [K14073; EC 3.1.1.3]
128697841: pancreatic triacylglycerol lipase [K14073; EC 3.1.1.3]
128701254: pancreatic triacylglycerol lipase-like isoform X2 [K14073; EC 3.1.1.3]
128701972: pancreatic triacylglycerol lipase [K14073; EC 3.1.1.3]
